Fatty acid biosynthesis in unclassified Succinatimonas (metagenomic species pangenome msp_2209)
Subsystem of Gut microbiome atlas model msp_2209, a genome-scale metabolic model of unclassified Succinatimonas (metagenomic species pangenome msp_2209). It holds 25 reactions.
The model file names no subsystems; reactions are grouped by the subsystem or pathway that their identifiers have in BiGG, VMH, KEGG or MetaCyc, so a group may be only a fragment of its pathway.

reaction | equation | compartment | EC | gene rule | PMID
rxn00533: Acetyl-CoA:carbon-dioxide ligase (ADP-forming) | ATP + Acetyl-CoA + H2CO3 <-> ADP + Phosphate + H+ + Malonyl-CoA | cytosol | 6.4.1.2 | - | -
rxn05465: malonyl-ACP:[acyl-carrier-protein] transferase | Malonyl-CoA + ACP <-> CoA + Malonyl-acyl-carrierprotein- | cytosol | 2.3.1.0, 2.3.1.39, 2.3.1.85, 2.3.1.86 | - | -
rxn05343: Octanoyl-[acyl-carrier protein]:malonyl-[acyl-carrier-protein] | H+ + Octanoyl-ACP + Malonyl-acyl-carrierprotein- -> CO2 + 3-oxodecanoyl-acp + ACP | cytosol | 2.3.1.41, 2.3.1.85, 2.3.1.86, 2.3.1.179, 2.3.1.180 | - | -
rxn05338: (3R)-3-Hydroxydecanoyl-[acyl-carrier-protein]:NADP+ oxidoreductase | NADPH + H+ + 3-oxodecanoyl-acp -> NADP + (R)-3-Hydroxydecanoyl-[acyl-carrier protein] | cytosol | 1.1.1.100, 2.3.1.85, 2.3.1.86 | - | -
rxn05333: (3R)-3-Hydroxybutanoyl-[acyl-carrier-protein] hydro-lyase | (R)-3-Hydroxydecanoyl-[acyl-carrier protein] <-> H2O + (2E)-Decenoyl-[acp] | cytosol | 2.3.1.85, 2.3.1.86, 4.2.1.58, 4.2.1.60, 4.2.1.61 | - | -
rxn05344: Tetradecanoyl-[acyl-carrier protein]:malonyl-[acyl-carrier-protein] | H+ + Myristoyl-ACP + Malonyl-acyl-carrierprotein- -> CO2 + 3-oxohexadecanoyl-acp + ACP | cytosol | 2.3.1.41, 2.3.1.85, 2.3.1.86, 2.3.1.179, 2.3.1.180 | - | -
rxn05336: (3R)-3-Hydroxypalmitoyl-[acyl-carrier-protein]:NADP+ oxidoreductase | NADPH + H+ + 3-oxohexadecanoyl-acp -> NADP + R-3-hydroxypalmitoyl-acyl-carrierprotein- | cytosol | 1.1.1.100, 2.3.1.85, 2.3.1.86 | - | -
rxn05332: (3R)-3-Hydroxypalmitoyl-[acyl-carrier-protein] hydro-lyase | R-3-hydroxypalmitoyl-acyl-carrierprotein- <-> H2O + (2E)-Hexadecenoyl-[acp] | cytosol | 2.3.1.85, 2.3.1.86, 4.2.1.61 | - | -
rxn05345: dodecanoyl-[acyl-carrier-protein]:malonyl-[acyl-carrier-protein] | H+ + Dodecanoyl-ACP + Malonyl-acyl-carrierprotein- -> CO2 + 3-oxotetradecanoyl-acp + ACP | cytosol | 2.3.1.41, 2.3.1.85, 2.3.1.86, 2.3.1.179, 2.3.1.180 | - | -
rxn05342: (3R)-3-Hydroxytetradecanoyl-[acyl-carrier-protein]:NADP+ | NADPH + H+ + 3-oxotetradecanoyl-acp -> NADP + HMA | cytosol | 1.1.1.100, 2.3.1.85, 2.3.1.86 | - | -
rxn05335: (3R)-3-Hydroxypalmitoyl-[acyl-carrier-protein] hydro-lyase | HMA <-> H2O + (2E)-Tetradecenoyl-[acp] | cytosol | 2.3.1.85, 2.3.1.86, 4.2.1.61 | - | -
rxn05346: butyryl-[acyl-carrier protein]:malonyl-[acyl-carrier-protein] | H+ + Butyryl-ACP + Malonyl-acyl-carrierprotein- -> CO2 + 3-Oxohexanoyl-[acp] + ACP | cytosol | 2.3.1.41, 2.3.1.85, 2.3.1.86, 2.3.1.179, 2.3.1.180 | - | -
rxn05337: (3R)-3-Hydroxyhexanoyl-[acyl-carrier-protein]:NADP+ oxidoreductase | NADPH + H+ + 3-Oxohexanoyl-[acp] -> NADP + D-3-Hydroxyhexanoyl-[acp] | cytosol | 1.1.1.100, 2.3.1.85, 2.3.1.86 | - | -
rxn05330: (3R)-3-Hydroxybutanoyl-[acyl-carrier-protein] hydro-lyase | D-3-Hydroxyhexanoyl-[acp] <-> H2O + (2E)-Hexenoyl-[acp] | cytosol | 2.3.1.85, 2.3.1.86, 4.2.1.58 | - | -
rxn05347: Acyl-[acyl-carrier-protein]:malonyl-[acyl-carrier-protein] | H+ + Malonyl-acyl-carrierprotein- + Acetyl-ACP -> CO2 + Acetoacetyl-ACP + ACP | cytosol | 2.3.1.41, 2.3.1.85, 2.3.1.86, 2.3.1.179, 2.3.1.180 | - | -
rxn05339: (3R)-3-Hydroxybutanoyl-[acyl-carrier protein]:NADP+ oxidoreductase | NADP + (R)-3-Hydroxybutanoyl-[acyl-carrier protein] <-> NADPH + H+ + Acetoacetyl-ACP | cytosol | 1.1.1.100, 2.3.1.85, 2.3.1.86 | - | -
rxn05348: Decanoyl-[acyl-carrier protein]:malonyl-[acyl-carrier-protein] | H+ + Decanoyl-ACP + Malonyl-acyl-carrierprotein- -> CO2 + 3-oxododecanoyl-acp + ACP | cytosol | 2.3.1.41, 2.3.1.85, 2.3.1.86, 2.3.1.179, 2.3.1.180 | - | -
rxn05340: (3R)-3-Hydroxydodecanoyl-[acyl-carrier-protein]:NADP+ oxidoreductase | NADPH + H+ + 3-oxododecanoyl-acp -> NADP + D-3-Hydroxydodecanoyl-[acp] | cytosol | 1.1.1.100, 2.3.1.85, 2.3.1.86 | - | -
rxn05331: (3R)-3-Hydroxybutanoyl-[acyl-carrier-protein] hydro-lyase | D-3-Hydroxydodecanoyl-[acp] <-> H2O + (2E)-Dodecenoyl-[acp] | cytosol | 2.3.1.85, 2.3.1.86, 4.2.1.58, 4.2.1.60, 4.2.1.61 | - | -
rxn05350: hexanoyl-[acyl-carrier protein]:malonyl-[acyl-carrier-protein] | H+ + Hexanoyl-ACP + Malonyl-acyl-carrierprotein- -> CO2 + 3-oxooctanoyl-acp + ACP | cytosol | 2.3.1.41, 2.3.1.85, 2.3.1.86, 2.3.1.179, 2.3.1.180 | - | -
rxn05341: (3R)-3-Hydroxyoctanoyl-[acyl-carrier-protein]:NADP+ oxidoreductase | NADPH + H+ + 3-oxooctanoyl-acp -> NADP + (R)-3-Hydroxyoctanoyl-[acyl-carrier protein] | cytosol | 1.1.1.100, 2.3.1.85, 2.3.1.86 | - | -
rxn05334: (3R)-3-Hydroxybutanoyl-[acyl-carrier-protein] hydro-lyase | (R)-3-Hydroxyoctanoyl-[acyl-carrier protein] <-> H2O + (2E)-Octenoyl-[acp] | cytosol | 2.3.1.85, 2.3.1.86, 4.2.1.58, 4.2.1.59, 4.2.1.61 | - | -
rxn00947: Palmitate:CoA ligase (AMP-forming) | ATP + CoA + H+ + Palmitate -> PPi + AMP + Palmitoyl-CoA | cytosol | 6.2.1.3 | - | -
rxn05329: (3R)-3-Hydroxybutanoyl-[acyl-carrier-protein] hydro-lyase | (R)-3-Hydroxybutanoyl-[acyl-carrier protein] <-> H2O + But-2-enoyl-[acyl-carrier protein] | cytosol | 4.2.1.58 | - | -
rxn07577: 3oxoacyl-acp reductase (c18:0) | NADPH + H+ + 3-Oxostearoyl-[acp] -> NADP + 3-Hydroxystearoyl-[acp] | cytosol | 1.1.1.100 | - | -